Organism: Mus musculus (translated from human by orthology)
Evidence: text mining, prediction, high-throughput screens or automatic expansion of pathway diagrams; not curated as such by hand

Text-mined or predicted regulation:
1. E2f4 (Transcription factor E2F4) regulates transcription of [this gene product] [PAZAR, DoRothEA confidence D; PMID 21247883]
2. Gata2 (Endothelial transcription factor GATA-2) regulates transcription of [this gene product] [PAZAR, DoRothEA confidence D; PMID 21808000]
3. Transcription factors without a cited paper, each regulates transcription of [this gene product]: Cebpa, Ctcf, Egr1, Esr1, Fos, Foxa1, Hnf4a, Runx1 [PAZAR, DoRothEA confidence D]; Mef2c [ReMap, DoRothEA confidence D]; Tfap2c [ARACNe-GTEx, PAZAR, DoRothEA confidence D]

Target: Ifnlr1
Identifier: Q8CGK5
Protein name: Interferon lambda receptor 1